Folate biosynthesis in Dermabacter vaginalis AD1-86

Genome GCF_001678905.1 (Actinomycetota); 6 of 9 orthologous groups present.

- FolE, GTP cyclohydrolase I (COG0302; EC 3.5.4.16): DAD186_RS04155 (WP_065247624.1, 200 aa)
- NIF3, GTP cyclohydrolase II (COG0327; EC 3.5.4.16): DAD186_RS05065 (WP_065247763.1, 275 aa)
- FolB, Dihydroneopterin aldolase (COG1539; EC 4.1.2.25): DAD186_RS04165 (WP_065247626.1, 308 aa)
- FolK, 7,8-dihydro-6-hydroxymethylpterin-pyrophosphokinase (COG0801; EC 2.7.6.3): DAD186_RS04165 (WP_065247626.1, 308 aa)
- FolP, Dihydropteroate synthase (COG0294; EC 2.5.1.15): DAD186_RS04160 (WP_065247625.1, 316 aa)
- FolC, Folylpolyglutamate synthase/Dihydrofolate synthase (COG0285; EC 6.3.2.12;EC 6.3.2.17): DAD186_RS07435 (WP_065248130.1, 421 aa), DAD186_RS08340 (WP_065248272.1, 455 aa)
Not found in this genome: FolE2 (COG1469), PhoA (COG1785), FolA (COG0262)
